Organism: Streptomyces antioxidans. Proteins placed by automatic annotation (unreviewed entries).

Sub-pathway: L-valine from pyruvate
Step 1 of 4: acetolactate synthase (EC 2.2.1.6). Genes: VT50_0230480 (A0A1V4CX25)
  2 pyruvate + H(+) = (2S)-2-acetolactate + CO2 [RHEA:25249]
Step 2 of 4: ketol-acid reductoisomerase (NADP(+)) (EC 1.1.1.86); ketol-acid reductoisomerase [NAD(P)(+)] (EC 1.1.1.383). Genes: ilvC (VT50_0230485, A0A1V4CWT0)
  (2R)-2,3-dihydroxy-3-methylbutanoate + NADP(+) = (2S)-2-acetolactate + NADPH + H(+) [RHEA:22068]
  (2R,3R)-2,3-dihydroxy-3-methylpentanoate + NADP(+) = (S)-2-ethyl-2-hydroxy-3-oxobutanoate + NADPH + H(+) [RHEA:13493]
Step 3 of 4: dihydroxy-acid dehydratase (EC 4.2.1.9). Genes: ilvD (VT50_0212950, A0A1V4D6G2)
  (2R)-2,3-dihydroxy-3-methylbutanoate = 3-methyl-2-oxobutanoate + H2O [RHEA:24809]
  (2R,3R)-2,3-dihydroxy-3-methylpentanoate = (S)-3-methyl-2-oxopentanoate + H2O [RHEA:27694]
Step 4 of 4: branched-chain-amino-acid transaminase (EC 2.6.1.42). Genes: VT50_0230550 (A0A1V4CWU7)
  L-leucine + 2-oxoglutarate = 4-methyl-2-oxopentanoate + L-glutamate [RHEA:18321]
  L-isoleucine + 2-oxoglutarate = (S)-3-methyl-2-oxopentanoate + L-glutamate [RHEA:24801]
  L-valine + 2-oxoglutarate = 3-methyl-2-oxobutanoate + L-glutamate [RHEA:24813]

Pathway: L-valine biosynthesis (amino-acid biosynthesis) in Streptomyces antioxidans.
